A KEGG organism pathway
Organism: Devosia rhodophyticola (Prokaryotes > Bacteria > Alphaproteobacteria > Devosia)
Genes are placed on KEGG's reference pathway by orthology. The organism may not use every step.

Interactions and regulation (reference wiring, genes placed by orthology)
  Key: -> activation, -| inhibition, => induced expression, =| repressed expression, --- binding, -+- dissociation, ..> indirect effect, -/- lost interaction, ... state change.
  Orthophosphate is linked to PSQ90_04570 [phoR] (relation type not given)
  PSQ90_04570 [phoR] -> phoB (phosphorylation)
  PSQ90_05755 [tctE] -> PSQ90_05760 [tctD] (phosphorylation)
  PSQ90_05760 [tctD] => PSQ90_01565 [tctA]/PSQ90_05775 [tctA]/PSQ90_09270 [tctA]; PSQ90_05770 [tctB]/PSQ90_07335 [tctB]; PSQ90_05765 [tctC]/PSQ90_07340 [tctC]/PSQ90_09260 [tctC]
  PSQ90_07875 [glnD] -> PSQ90_15720 [glnB]
  PSQ90_15720 [glnB] -> PSQ90_16375 [glnL]
  PSQ90_16375 [glnL] -> ntrC (phosphorylation)
  ntrC => glnA/PSQ90_05455 [glnA]
  Nitrogen is linked to PSQ90_16375 [glnL] and PSQ90_16385 [ntrY] (relation type not given)
  PSQ90_16385 [ntrY] -> PSQ90_16390 [ntrX] (phosphorylation)
  Succinate/(S)-Malate/L-Aspartate is linked to PSQ90_06050 [dctB] (relation type not given)
  PSQ90_06050 [dctB] -> PSQ90_06045 [dctD] (phosphorylation)
  PSQ90_05520 [chvG] -> PSQ90_05515 [chvI] (phosphorylation)
  the complex of PSQ90_09570 [cheA] + PSQ90_06775 [mcp]/PSQ90_09615 [mcp]/PSQ90_09620 [mcp] + PSQ90_09575 [cheW] -> PSQ90_03975 [cheY] group (PSQ90_03975 [cheY], PSQ90_09565 [cheY], PSQ90_09605 [cheY], PSQ90_11665 [cheY]); PSQ90_09600 [cheB] (phosphorylation)
  PSQ90_09600 [cheB] -| PSQ90_06775 [mcp]/PSQ90_09615 [mcp]/PSQ90_09620 [mcp] (demethylation)
  PSQ90_09595 [cheR] -> PSQ90_06775 [mcp]/PSQ90_09615 [mcp]/PSQ90_09620 [mcp] (methylation)
  PSQ90_02825 [divJ] -> PSQ90_15845 [pleD]; PSQ90_15840 [divK] (phosphorylation)
  PSQ90_15840 [divK] -> PSQ90_02525 [pleC]/PSQ90_02600 [pleC]
  PSQ90_15840 [divK] -| PSQ90_14285 [cckA] (indirect effect)
  PSQ90_14285 [cckA] -> PSQ90_11660 [chpT] (phosphorylation)
  PSQ90_11660 [chpT] -| PSQ90_11120 [cpdR] (phosphorylation)
  PSQ90_11660 [chpT] -> PSQ90_11670 [ctrA] (phosphorylation)
  PSQ90_02525 [pleC]/PSQ90_02600 [pleC] -> PSQ90_15845 [pleD] (phosphorylation)
  PSQ90_15845 [pleD] is linked to 3',5'-Cyclic diGMP (relation type not given)

Genes
  PSQ90_04570: ATP-binding protein [K07636; EC 2.7.13.3]
  phoB (PSQ90_04540): phosphate regulon transcriptional regulator PhoB [K07657]
  PSQ90_04565: substrate-binding domain-containing protein [K02040]
  PSQ90_02145: response regulator [K07659]
  PSQ90_02620: Do family serine endopeptidase [K04771; EC 3.4.21.107]
  PSQ90_14150: flagellin [K02406]
  PSQ90_06365: MotA/TolQ/ExbB proton channel family protein [K02556]
  motA (PSQ90_07180): flagellar motor stator protein MotA [K02556]
  PSQ90_05755: sensor histidine kinase [K07649; EC 2.7.13.3]
  PSQ90_05760: response regulator transcription factor [K07774]
  PSQ90_01565: tripartite tricarboxylate transporter permease [K07793]
  PSQ90_05775: tripartite tricarboxylate transporter permease [K07793]
  PSQ90_09270: tripartite tricarboxylate transporter permease [K07793]
  PSQ90_05770: tripartite tricarboxylate transporter TctB family protein [K07794]
  PSQ90_07335: tripartite tricarboxylate transporter TctB family protein [K07794]
  PSQ90_05765: tripartite tricarboxylate transporter substrate-binding protein [K07795]
  PSQ90_07340: tripartite tricarboxylate transporter substrate binding protein [K07795]
  PSQ90_09260: tripartite tricarboxylate transporter substrate binding protein [K07795]
  PSQ90_00855: COX15/CtaA family protein [K02259; EC 1.17.99.9]
  dnaA (PSQ90_05630): chromosomal replication initiator protein DnaA [K02313]
  PSQ90_05520: sensor histidine kinase [K14980; EC 2.7.13.3]
  PSQ90_05515: response regulator transcription factor [K14981]
  PSQ90_04805: Flp family type IVb pilin [K02651]
  PSQ90_10240: Flp family type IVb pilin [K02651]
  cpaB (PSQ90_04795): Flp pilus assembly protein CpaB [K02279]
  PSQ90_04790: type II and III secretion system protein family protein [K02280]
  PSQ90_04785: AAA family ATPase [K02282]
  PSQ90_04780: CpaF family protein [K02283; EC 7.4.2.8]
  PSQ90_04775: type II secretion system F family protein [K12510]
  PSQ90_04770: type II secretion system F family protein [K12511]
  PSQ90_06830: TadG family pilus assembly protein [K27080]
  PSQ90_07875: [protein-PII] uridylyltransferase [K00990; EC 2.7.7.59]
  PSQ90_15720: P-II family nitrogen regulator [K04751]
  PSQ90_16375: ATP-binding protein [K07708; EC 2.7.13.3]
  ntrC (PSQ90_16380): nitrogen regulation protein NR(I) [K07712]
  PSQ90_05455: glutamine synthetase family protein [K01915; EC 6.3.1.2]
  glnA (PSQ90_15715): type I glutamate--ammonia ligase [K01915; EC 6.3.1.2]
  PSQ90_16385: PAS domain-containing sensor histidine kinase [K13598; EC 2.7.13.3]
  PSQ90_16390: sigma-54 dependent transcriptional regulator [K13599]
  PSQ90_02040: thiolase family protein [K00626; EC 2.3.1.9]
  PSQ90_06010: acetyl-CoA C-acetyltransferase [K00626; EC 2.3.1.9]
  PSQ90_11200: acetyl-CoA C-acetyltransferase [K00626; EC 2.3.1.9]
  PSQ90_06050: ATP-binding protein [K10125; EC 2.7.13.3]
  PSQ90_06045: sigma-54 dependent transcriptional regulator [K10126]
  rpoN (PSQ90_07290): RNA polymerase factor sigma-54 [K03092]
  PSQ90_09595: protein-glutamate O-methyltransferase [K00575; EC 2.1.1.80]
  PSQ90_06775: methyl-accepting chemotaxis protein [K03406]
  PSQ90_09615: methyl-accepting chemotaxis protein [K03406]
  PSQ90_09620: methyl-accepting chemotaxis protein [K03406]
  PSQ90_09575: chemotaxis protein CheW [K03408]
  PSQ90_09570: chemotaxis protein CheA [K03407; EC 2.7.13.3]
  PSQ90_03975: response regulator [K03413]
  PSQ90_09565: response regulator [K03413]
  PSQ90_09605: response regulator [K03413]
  PSQ90_11665: response regulator [K03413]
  PSQ90_09600: chemotaxis response regulator protein-glutamate methylesterase [K03412; EC 3.1.1.61, 3.5.1.44]
  PSQ90_02525: HAMP domain-containing sensor histidine kinase [K07716; EC 2.7.13.3]
  PSQ90_02600: ATP-binding protein [K07716; EC 2.7.13.3]
  PSQ90_15845: PleD family two-component system response regulator [K02488; EC 2.7.7.65]
  PSQ90_02825: PAS domain-containing sensor histidine kinase [K11357; EC 2.7.13.3]
  PSQ90_15840: response regulator [K11443]
  PSQ90_14285: response regulator [K13587; EC 2.7.13.3]
  PSQ90_11660: histidine phosphotransferase family protein [K13588]
  PSQ90_11670: response regulator transcription factor [K13584]
  PSQ90_11120: response regulator [K13589]
  PSQ90_06040: DctP family TRAP transporter solute-binding subunit [K11688]
  PSQ90_06035: TRAP transporter small permease [K11689]
  PSQ90_02140: helix-turn-helix domain-containing protein [K15861]
  PSQ90_11710: sigma-54 dependent transcriptional regulator [K10943]
  PSQ90_07150: ActS/PrrB/RegB family redox-sensitive histidine kinase [K15011; EC 2.7.13.3]
  petA (PSQ90_12255): ubiquinol-cytochrome c reductase iron-sulfur subunit [K00411; EC 7.1.1.8]
  PSQ90_12260: cytochrome b N-terminal domain-containing protein [K00412]
  PSQ90_12265: cytochrome c1 [K00413]
  PSQ90_04750: cytochrome c family protein [K08738]
  ccoN (PSQ90_02155): cytochrome-c oxidase, cbb3-type subunit I [K00404; EC 7.1.1.9]
  ccoO (PSQ90_02160): cytochrome-c oxidase, cbb3-type subunit II [K00405]
  PSQ90_02165: cbb3-type cytochrome c oxidase subunit 3 [K00407]
  ccoP (PSQ90_02170): cytochrome-c oxidase, cbb3-type subunit III [K00406]
  PSQ90_06070: cytochrome ubiquinol oxidase subunit I [K00425; EC 7.1.1.7]
  cydB (PSQ90_06075): cytochrome d ubiquinol oxidase subunit II [K00426; EC 7.1.1.7]
  PSQ90_16095: TolC family outer membrane protein [K12340]
  PSQ90_00915: polysaccharide export protein [K01991]
  PSQ90_01860: SLBB domain-containing protein [K01991]
  PSQ90_00910: GumC family protein [K16692; EC 2.7.10.3]
  wecB (PSQ90_01850): UDP-N-acetylglucosamine 2-epimerase (non-hydrolyzing) [K01791; EC 5.1.3.14]
  wecC (PSQ90_01845): UDP-N-acetyl-D-mannosamine dehydrogenase [K02472; EC 1.1.1.336]

This pathway is Two-component system - Devosia rhodophyticola.
KEGG pathway drp02020
Class: Environmental Information Processing > Signal transduction

Two-component signal transduction systems enable bacteria to sense, respond, and adapt to changes in their environment or in their intracellular state. Each two-component system consists of a sensor protein-histidine kinase (HK) and a response regulator (RR). In the prototypical two-component pathway, the sensor HK phosphorylates its own conserved His residue in response to a signal(s) in the environment. Subsequently, the phosphoryl group of HK is transferred onto a specific Asp residue on the RR. The activated RR can then effect changes in cellular physiology, often by regulating gene expression. Two-component pathways thus often enable cells to sense and respond to stimuli by inducing changes in transcription.
